Organism: Citrus clementina
Source: MapMan bin assignment (PLAZA 5.0)

Genes assigned to this bin (1):
- LOC18036622 (uncharacterized LOC18036622)

MapMan bin: RNA biosynthesis > RNA polymerase II-dependent transcription > transcription co-activation > SAGA complex > SPT recruitment module > component SPT20/ADA5
Identifier: 15.3.4.3.3.3
Parent bin: RNA biosynthesis > RNA polymerase II-dependent transcription > transcription co-activation > SAGA complex > SPT recruitment module
